Organism: Brachypodium stacei
Source: PlantRegMap
Method: promoter scan with the factor's binding motif, no further support

Genes with the motif in their promoter (156):
Brast07G121500, Brast07G177300, Brast08G045100, Brast02G000900, Brast02G218200, Brast04G153600, Brast02G138900, Brast01G046700, Brast04G340900, Brast02G321300, Brast02G271600, Brast06G228000, Brast02G055300, Brast09G256400, Brast10G083500, Brast05G170500, Brast02G198900, Brast04G175700, Brast06G211700, Brast02G239500, Brast03G089700, Brast02G030600, Brast03G089600, Brast02G332800, Brast07G240400,
Brast04G136500, Brast07G051400, Brast01G317000, Brast02G394000, Brast01G290800, Brast08G081000, Brast02G321900, Brast08G074400, Brast06G212900, Brast03G120300, Brast04G114900, Brast04G100700, Brast03G293200, Brast07G003000, Brast02G160600, Brast09G188000, Brast07G083200, Brast03G001900, Brast01G002800, Brast01G223900, Brast06G020300, Brast02G134900, Brast06G189900, Brast02G149500, Brast10G188000,
Brast01G038500, Brast01G120600, Brast08G009900, Brast06G079600, Brast09G050100, Brast04G074100, Brast07G096800, Brast05G226000, Brast08G024800, Brast04G188600, Brast05G109700, Brast02G352800, Brast04G337700, Brast04G252800, Brast01G010500, Brast09G265600, Brast07G176600, Brast02G173800, Brast05G017200, Brast10G089500, Brast01G149400, Brast09G016600, Brast06G021200, Brast08G022900, Brast03G030100,
Brast10G143800, Brast04G282700, Brast01G260500, Brast02G323200, Brast04G221000, Brast10G031800, Brast07G064100, Brast09G044900, Brast05G101000, Brast04G107100, Brast06G017100, Brast09G053400, Brast04G053500, Brast10G089400, Brast08G148600, Brast10G071600, Brast10G065100, Brast01G234000, Brast04G341400, Brast06G140900, Brast09G037700, Brast08G127400, Brast04G053400, Brast10G025100, Brast02G326800,
Brast01G014700, Brast04G321500, Brast09G078800, Brast03G002300, Brast10G174400, Brast03G202900, Brast07G088300, Brast10G152600, Brast03G204700, Brast02G004300, Brast06G068900, Brast05G100800, Brast07G209000, Brast09G254500, Brast03G290600, Brast07G088400, Brast03G216600, Brast05G190500, Brast09G132400, Brast02G264200, Brast10G190900, Brast05G021300, Brast05G192700, Brast06G139800, Brast03G168600,
Brast09G075600, Brast02G293600, Brast01G002500, Brast03G305500, Brast02G281500, Brast05G117300, Brast09G268100, Brast05G028200, Brast02G044800, Brast08G024000, Brast03G174900, Brast01G218000, Brast03G197800, Brast03G175200, Brast01G060800, Brast03G236900, Brast08G063600, Brast10G025900, Brast10G172700, Brast02G265700, Brast05G266600, Brast02G170300, Brast05G169100, Brast01G392100, Brast08G105900,
Brast03G131900, Brast04G014000, Brast10G060700, Brast08G106000, Brast01G189200, Brast04G091900

Regulon: Brast01G112800 targets
